One subsystem of Gut microbiome atlas model msp_0667, a genome-scale metabolic model of unclassified Prevotellaceae (metagenomic species pangenome msp_0667): 3 reactions.
The model file names no subsystems; reactions are grouped by the subsystem or pathway that their identifiers have in BiGG, VMH, KEGG or MetaCyc, so a group may be only a fragment of its pathway.

- D-fructose-6-phosphate + Glyceraldehyde3-phosphate <=> D-Xylulose5-phosphate + D-Erythrose4-phosphate in the cytosol. D-Fructose 6-phosphate:D-glyceraldehyde-3-phosphate glycolaldehyde (EC 2.2.1.1), no gene assigned.
- Sedoheptulose 1,7-bisphosphate <=> Glycerone-phosphate + D-Erythrose4-phosphate in the cytosol. Sedoheptulose 1,7-bisphosphate D-glyceraldehyde-3-phosphate-lyase (EC 4.1.2.13), no gene assigned.
- ATP + D-Ribulose5-phosphate => ADP + D-Ribulose 1,5-bisphosphate in the cytosol. ATP:D-ribulose-5-phosphate 1-phosphotransferase (EC 2.7.1.19), no gene assigned.

Subsystem: Carbon fixation in photosynthetic organisms